1476577.3 (emmamglass/ProbioticsAndWomensHealth): Lysine biosynthesis
Organism: Nanosynbacter lyticus
5 reactions and 4 genes.
The model file names no subsystems; reactions are grouped by the subsystem or pathway that their identifiers have in BiGG, VMH, KEGG or MetaCyc, so a group may be only a fragment of its pathway.
Gene identifiers with a prefix, such as sox:TM7x_00170, appear to be sequence matches in KEGG and can belong to other species.

reaction | equation | compartment | EC | gene rule | PMID
Udp-N-Acetylmuramoyl-L-Alanyl-D-Glutamate:(L)-Meso-2,6-Diaminoheptanedioate Gamma-Ligase (Adp-Forming) | meso-2,6-Diaminopimelate + ATP + UDP-N-acetylmuramoyl-L-alanyl-D-glutamate -> UDP-N-acetylmuramoyl-L-alanyl-D-gamma-glutamyl-meso-2-6-diaminopimelate + ADP + Phosphate + H+ | cytosol | 6.3.2.13 | sox:TM7x_00170 | -
UDP-N-acetylmuramoyl-L-alanyl-D-glutamyl-meso-2,6-diaminopimeloyl-D-alanyl-D-alanine synthetase | Ala-Ala + UDP-N-acetylmuramoyl-L-alanyl-D-gamma-glutamyl-meso-2-6-diaminopimelate + ATP <-> ADP + Phosphate + H+ + UDP-N-acetylmuramoyl-L-alanyl-D-glutamyl-6-carboxy-L-lysyl-D-alanyl- D-alanine | cytosol | 6.3.2.10, 6.3.2.15 | sox:TM7x_02645 or net:Neut_0908 or sox:TM7x_00175 | -
Acetyl-Coa:2-Oxoglutarate C-Acetyltransferase (Thioester-Hydrolysing, Carboxymethyl Forming) | H2O + Acetyl-CoA + 2-Oxoglutarate -> Homocitrate + CoA + H+ | cytosol | 2.3.3.14, 4.1.3.21 | - | -
L-2-Aminoadipate:2-oxoglutarate aminotransferase | L-2-Aminoadipate + 2-Oxoglutarate <-> 2-Oxoadipate + L-Glutamate | cytosol | 2.6.1.39 | - | -
(1R,2S)-1-Hydroxybutane-1,2,4-Tricarboxylate:Nad+ Oxidoreductase (Decarboxylating) | Homoisocitrate + NAD -> NADH + CO2 + 2-Oxoadipate | cytosol | 1.1.1.286, 1.1.1.87 | - | -

Genes: sox:TM7x_02645, net:Neut_0908, sox:TM7x_00175, sox:TM7x_00170